Aminobenzoate degradation - Streptomyces rapamycinicus
KEGG pathway src00627
Organism: Streptomyces rapamycinicus (Prokaryotes > Bacteria > Actinomycetota > Streptomyces)
Projected from a reference pathway through KEGG orthologs, so not all of it need apply to this organism.
Class: Metabolism > Xenobiotics biodegradation and metabolism

## Reactions
Anthranilate => Anthraniloyl-CoA. ATP + Anthranilate + CoA <=> AMP + Diphosphate + Anthraniloyl-CoA (R00982, EC 6.2.1.32). Catalysed by 2-aminobenzoate-CoA ligase: M271_00730.
Anthraniloyl-CoA => 2-Amino-5-oxocyclohex-1-enecarbonyl-CoA. Anthraniloyl-CoA + Oxygen + 2 NADH + 2 H+ <=> 2-Amino-5-oxocyclohex-1-enecarbonyl-CoA + H2O + 2 NAD+ (R03998, EC 1.14.13.40). Catalysed by anthraniloyl-CoA monooxygenase: M271_00735.
Anthraniloyl-CoA => 2-Amino-5-oxocyclohex-1-enecarbonyl-CoA. Anthraniloyl-CoA + Oxygen + 2 NADPH + 2 H+ <=> 2-Amino-5-oxocyclohex-1-enecarbonyl-CoA + H2O + 2 NADP+ (R03999, EC 1.14.13.40). Catalysed by anthraniloyl-CoA monooxygenase: M271_00735.
Benzoyl phosphate => Benzoate. Benzoyl phosphate + H2O <=> Benzoate + Orthophosphate (R01421, EC 3.6.1.7). Catalysed by acylphosphatase: M271_15870.
4-Nitrophenol => 4-Nitrocatechol. 4-Nitrophenol + Oxygen + NADH + H+ <=> 4-Nitrocatechol + NAD+ + H2O (R03023, EC 1.14.13.29). Catalysed by 4-nitrophenol 2-monooxygenase / 4-nitrocatechol 4-monooxygenase, reductase component: M271_49830.
4-Hydroxyphenylglyoxylate => 4-Hydroxybenzaldehyde. 4-Hydroxyphenylglyoxylate <=> 4-Hydroxybenzaldehyde + CO2 (R02672, EC 4.1.1.7). Catalysed by benzoylformate decarboxylase: M271_47550.
Links Ferulate and Feruloyl-CoA. Ferulate + CoA + ATP <=> Feruloyl-CoA + Products of ATP breakdown (R05744, EC 6.2.1.34). Catalysed by trans-feruloyl-CoA synthase: M271_48785.
alpha-Oxo-benzeneacetic acid => Benzaldehyde. alpha-Oxo-benzeneacetic acid <=> Benzaldehyde + CO2 (R01764, EC 4.1.1.7). Catalysed by benzoylformate decarboxylase: M271_47550.
Phenol => 4-Hydroxybenzoate. 4-Hydroxybenzoate <=> Phenol + CO2 (R01238, EC 4.1.1.61). Catalysed by flavin prenyltransferase: M271_22275, M271_47640.
Crotonoyl-CoA => (S)-3-Hydroxybutanoyl-CoA. (S)-3-Hydroxybutanoyl-CoA <=> Crotonoyl-CoA + H2O (R03026, EC 4.2.1.17). Catalysed by enoyl-CoA hydratase: M271_16510.
Benzonitrile => Benzamide. Benzonitrile + H2O <=> Benzamide (R05596, EC 4.2.1.84). Catalysed by nitrile hydratase subunit alpha: M271_41235; nitrile hydratase subunit beta: M271_41230.
Benzamide => Benzoate. Benzamide + H2O <=> Benzoate + Ammonia (R05590, EC 3.5.1.4). Catalysed by amidase: M271_01975, M271_08945, M271_16590, M271_25825, M271_26090, M271_28690, M271_48495, M271_48565.
2-Pyrone-4,6-dicarboxylate => (1E)-4-Oxobut-1-ene-1,2,4-tricarboxylate. 2-Pyrone-4,6-dicarboxylate + H2O <=> (1E)-4-Oxobut-1-ene-1,2,4-tricarboxylate (R04277, EC 3.1.1.57). Catalysed by 2-pyrone-4,6-dicarboxylate lactonase: M271_28945.
